L-proline degradation

Organism: Theobroma cacao
Source: CocoaCyc enzyme list, placed on PMN pathways by enzyme name (computationally predicted pathway/genome database)

Identifier: PROUT-PWY
Synonyms: L-proline utilization
Pathway class: L-proline Degradation
Evidence in the reference record: experimental

Summary (from the reference record of this pathway):
Like in other organisms, proline degradation in plants is catalyzed by sequential actions of two enzymes, proline dehydrogenase 1 and 1-pyrroline-5-carboxylate dehydrogenase. The cofactor of the former is unknown, whereas 1-pyrroline-5-carboxylate dehydrogenase uses both NAD+ and NADP+ as a cofactor, with a preference for NAD+. Both enzymes are localized in the mitochondria [PMID 12223682].

Reactions in order:
1. an electron-transfer quinone + L-proline [in] => an electron-transfer quinol + H+ [in] + (S)-1-pyrroline-5-carboxylate [in] (EC 1.5.5.2; RXN-14903; location: inner membrane (sensu Gram-negative Bacteria))
   enzyme: proline dehydrogenase, encoded by Thecc.04G145400
2. H+ + H2O + (S)-1-pyrroline-5-carboxylate <=> L-glutamate 5-semialdehyde (SPONTPRO-RXN; spontaneous)
3. L-glutamate 5-semialdehyde + H2O + NAD+ => L-glutamate + NADH + 2 H+ (EC 1.2.1.88; RXN-14116)
   enzyme: 1-pyrroline-5-carboxylate dehydrogenase, encoded by Thecc.10G034600, Thecc.03G080800, Thecc.05G032200

Genes (4): Thecc.04G145400, Thecc.10G034600, Thecc.03G080800, Thecc.05G032200
